EMBL GEMs Flavobacterium marinum CGMCC 1 10825: Histidine metabolism
Organism: Flavobacterium marinum CGMCC 1 10825
14 reactions and 12 genes.
The model file names no subsystems; reactions are grouped by the subsystem or pathway that their identifiers have in BiGG, VMH, KEGG or MetaCyc, so a group may be only a fragment of its pathway.

1. Phosphoribosylpyrophosphate synthetase (PRPPS), EC 2.7.6.1
   ATP + Alpha-D-Ribose 5-phosphate <=> AMP + H+ + 5-Phospho-alpha-D-ribose 1-diphosphate  (cytosol)
   Genes: WP_091099282.1

2. ATP phosphoribosyltransferase (ATPPRT), EC 2.4.2.17
   ATP + 5-Phospho-alpha-D-ribose 1-diphosphate => Diphosphate + 1-(5-Phosphoribosyl)-ATP  (cytosol)
   Genes: WP_091096353.1

3. Phosphoribosyl-ATP pyrophosphatase (PRATPP), EC 3.6.1.31
   H2O + 1-(5-Phosphoribosyl)-ATP => H+ + Diphosphate + 1-(5-Phosphoribosyl)-AMP  (cytosol)
   Genes: WP_091096355.1 or WP_091096367.1

4. Phosphoribosyl-AMP cyclohydrolase (PRAMPC), EC 3.5.4.19
   H2O + 1-(5-Phosphoribosyl)-AMP => 1-(5-Phosphoribosyl)-5-[(5-phosphoribosylamino)methylideneamino]imidazole-4-carboxamide  (cytosol)
   Genes: WP_091096355.1 or WP_091096367.1

5. 1-(5-phosphoribosyl)-5-[(5-phosphoribosylamino)methylideneamino)imidazole-4-carboxamide isomerase (PRMICI), EC 5.3.1.16
   1-(5-Phosphoribosyl)-5-[(5-phosphoribosylamino)methylideneamino]imidazole-4-carboxamide <=> 5-[(5-phospho-1-deoxyribulos-1-ylamino)methylideneamino]-1-(5-phosphoribosyl)imidazole-4-carboxamide  (cytosol)
   Genes: WP_091096363.1

6. Imidazole-glycerol-3-phosphate synthase (IG3PS), EC 4.1.3.-
   L-Glutamine + 5-[(5-phospho-1-deoxyribulos-1-ylamino)methylideneamino]-1-(5-phosphoribosyl)imidazole-4-carboxamide => 5-Amino-1-(5-Phospho-D-ribosyl)imidazole-4-carboxamide + D-erythro-1-(Imidazol-4-yl)glycerol 3-phosphate + L-Glutamate + H+  (cytosol)
   Genes: WP_091096365.1

7. Imidazoleglycerol-phosphate dehydratase (IGPDH), EC 4.2.1.19
   D-erythro-1-(Imidazol-4-yl)glycerol 3-phosphate => H2O + 3-(Imidazol-4-yl)-2-oxopropyl phosphate  (cytosol)
   Genes: WP_091096358.1

8. Histidinol-phosphate transaminase (HSTPT), EC 2.6.1.9
   L-Glutamate + 3-(Imidazol-4-yl)-2-oxopropyl phosphate => 2-Oxoglutarate + L-Histidinol phosphate  (cytosol)
   Genes: WP_091096357.1

9. Histidinol-phosphatase (HISTP), EC 3.1.3.15
   H2O + L-Histidinol phosphate => L-Histidinol + Phosphate  (cytosol)
   Genes: WP_091096358.1

10. Histidinol dehydrogenase (HISTD), EC 1.1.1.23
   H2O + L-Histidinol + 2 NAD+ => 3 H+ + L-Histidine + 2 NADH  (cytosol)
   Genes: WP_091096355.1

11. Histidase r (HISDr), EC 4.3.1.3
   L-Histidine => Ammonium + Urocanate  (cytosol)
   Genes: WP_091097272.1

12. Urocanase (URCN), EC 4.2.1.49
   H2O + Urocanate => 4-Imidazolone-5-propanoate  (cytosol)
   Genes: WP_091098088.1

13. Imidazolonepropionase (IZPN), EC 3.5.2.7
   H2O + 4-Imidazolone-5-propanoate => H+ + N-Formimidoyl-L-glutamate  (cytosol)
   Genes: WP_091097194.1

14. Formimidoylglutamase (FGLU), EC 3.5.3.8
   H+ + H2O + N-Formimidoyl-L-glutamate => L-Glutamate + Formamide  (cytosol)
   Genes: WP_091097192.1

Genes: WP_091096353.1, WP_091097192.1, WP_091097272.1, WP_091096355.1, WP_091096358.1, WP_091096357.1, WP_091096365.1, WP_091097194.1, WP_091096367.1, WP_091096363.1, WP_091099282.1, WP_091098088.1